Phospholipid metabolism in Methylococcus geothermalis

Class: Lipid metabolism. Proteins placed by automatic annotation (unreviewed entries).

Member: acyl phosphate:glycerol-3-phosphate acyltransferase (EC 2.3.1.275). Genes: plsY (GNH96_03205, A0A858Q5E4)
  an acyl phosphate + sn-glycerol 3-phosphate = a 1-acyl-sn-glycero-3-phosphate + phosphate [RHEA:34075]
Member: phosphate acyltransferase (EC 2.3.1.274). Genes: plsX (GNH96_07130, A0A858Q7J8)
  a fatty acyl-[ACP] + phosphate = an acyl phosphate + holo-[ACP] [RHEA:42292]
